1,6-anhydro-N-acetylmuramate degradation in Ahniella affigens

Class: Amino-sugar metabolism. Proteins placed by automatic annotation (unreviewed entries).

Member: anhydro-N-acetylmuramic acid kinase (EC 2.7.1.170). Genes: anmK (C7S18_11165, A0A2P1PS95)
  1,6-anhydro-N-acetyl-beta-muramate + ATP + H2O = N-acetyl-D-muramate 6-phosphate + ADP + H(+) [RHEA:24952]
